Trehalose biosynthesis in Streptomyces triticirhizae

Class: Glycan biosynthesis. Proteins placed by automatic annotation (unreviewed entries).

Member: trehalose-phosphatase (EC 3.1.3.12). Genes: otsB (EBN88_10305, A0A3M2M0E7)
  alpha,alpha-trehalose 6-phosphate + H2O = alpha,alpha-trehalose + phosphate [RHEA:23420]
Other members. Genes: treZ (EBN88_24050, A0A3M2LGK2)
